L-leucine biosynthesis in Dysgonomonas gadei ATCC BAA-286

Class: Amino-acid biosynthesis. Proteins placed by automatic annotation (unreviewed entries).

Sub-pathway: L-leucine from 3-methyl-2-oxobutanoate
Step 1 of 4: 2-isopropylmalate synthase (EC 2.3.3.13). Genes: leuA (HMPREF9455_00148, F5IST1)
  3-methyl-2-oxobutanoate + acetyl-CoA + H2O = (2S)-2-isopropylmalate + CoA + H(+) [RHEA:21524]
Step 2 of 4: 3-isopropylmalate dehydratase (EC 4.2.1.33). Genes: leuC (HMPREF9455_00150, F5IST3), leuD (HMPREF9455_00151, F5IST4)
  (2R,3S)-3-isopropylmalate = (2S)-2-isopropylmalate [RHEA:32287]
Step 3 of 4: 3-isopropylmalate dehydrogenase (EC 1.1.1.85). Genes: leuB (HMPREF9455_00154, F5IST7)
  (2R,3S)-3-isopropylmalate + NAD(+) = 4-methyl-2-oxopentanoate + CO2 + NADH [RHEA:32271]
Step 4 of 4: branched-chain-amino-acid transaminase (EC 2.6.1.42). Genes: HMPREF9455_01316 (F5IV16)
  L-valine + 2-oxoglutarate = 3-methyl-2-oxobutanoate + L-glutamate [RHEA:24813]
  L-isoleucine + 2-oxoglutarate = (S)-3-methyl-2-oxopentanoate + L-glutamate [RHEA:24801]
  L-leucine + 2-oxoglutarate = 4-methyl-2-oxopentanoate + L-glutamate [RHEA:18321]
